D-Glyceric Aciduria (SMP0125705)

Organism: Homo sapiens
Category: Metabolite Pathway / Disease

Summary
D-Glyceric aciduria is an extremely rare inherited inborn error of metabolism (IEM) of serine and fructose metabolism. It is an autosomal recessive disorder that is caused by a defect in the D-glycerate kinase (GLYCTK) gene. GLYCTK codes for D-glycerate kinase, an enzyme that is responsible for phosphorylating D-glyceric acid into phosphoglycerate. D-Glycerate kinase is an enzyme that participates in 3 metabolic pathways: (1) serine/glycine/threonine metabolism, (2) glycerolipid metabolism, and (3) glyoxylate-dicarboxylate metabolism (which is a minor pathway in fructose metabolism). Defects in the enzyme will lead to accumulations of D-glyceric acid in tissues and biofluids. D-Glyceric aciduria was first described in 1974 and is characterized by elevated levels of D-glyceric acid in the urine. Clinical symptoms of D-glyceric aciduria are highly variable. Some patients have neurological symptoms, with severe mental retardation, seizures, microcephaly, and sometimes early death, whereas others have a mild phenotype with only mild speech delay or even normal development.

Reactions among these elements
1. 3-Phosphoglyceric acid + Adenosine triphosphate <=> Glyceric acid + Adenosine diphosphate; catalysed by Glycerate kinase (GLYCTK)
2. Glyceric acid + NADP + Water <=> Glyceraldehyde + NADPH; catalysed by Aldehyde dehydrogenase, dimeric NADP-preferring (ALDH3A1)
3. Glyceraldehyde + NADP <=> Glycerol + NADPH; catalysed by Aldose reductase (AKR1B1)
4. 3-Phosphoglyceric acid + Adenosine diphosphate <=> Adenosine triphosphate + Glyceric acid; catalysed by Glycerate kinase
5. TG(16:0/16:0/16:0) + Water => DG(16:0/16:0/0:0) + Palmitic acid; catalysed by Lipoprotein lipase (LPL), Hepatic triacylglycerol lipase (LIPC)
6. DG(16:0/16:0/0:0) => PA(16:0/16:0); catalysed by Diacylglycerol kinase alpha (DGKA)
7. PA(16:0/16:0) + Water => DG(16:0/16:0/0:0) + Phosphate; catalysed by Lipid phosphate phosphohydrolase 1 (PLPP1), Lipid phosphate phosphohydrolase 2 (PLPP2)
8. DG(16:0/16:0/0:0) + Water => Palmitic acid + MG(0:0/16:0/0:0); catalysed by Hepatic triacylglycerol lipase (LIPC)
9. MG(0:0/16:0/0:0) + Water => Glycerol + Palmitic acid; catalysed by Hepatic triacylglycerol lipase (LIPC)
10. TG(16:0/16:0/16:0) => DG(16:0/16:0/0:0); catalysed by Lipoprotein lipase (LPL)
11. Glycerol 3-phosphate + Quinone => Dihydroxyacetone phosphate + Hydroquinone; catalysed by Glycerol-3-phosphate dehydrogenase, mitochondrial (GPD2)
12. Dihydroxyacetone phosphate + NADH => Glycerol 3-phosphate + NAD; catalysed by Glycerol-3-phosphate dehydrogenase [NAD(+)], cytoplasmic (GPD1)
13. Glycerol 3-phosphate => LysoPA(16:0/0:0); catalysed by Glycerol-3-phosphate dehydrogenase, mitochondrial (GPD2), Glycerol-3-phosphate acyltransferase 1, mitochondrial (GPAM)
14. LysoPA(16:0/0:0) => PA(16:0/16:0); catalysed by 1-acyl-sn-glycerol-3-phosphate acyltransferase alpha (AGPAT1)
15. Dihydroxyacetone phosphate + Quinone => Glycerol 3-phosphate + Hydroquinone; catalysed by Glycerol-3-phosphate dehydrogenase, mitochondrial (GPD2)
16. Dihydroxyacetone phosphate => Glycerol 3-phosphate; catalysed by Glycerol-3-phosphate dehydrogenase, mitochondrial (GPD2)

Proteins
Glycerate kinase (GLYCTK, Q8IVS8); Aldose reductase (AKR1B1, P15121); Glycerol kinase (GK, P32189); Glycerol-3-phosphate dehydrogenase [NAD(+)], cytoplasmic (GPD1, P21695); Diacylglycerol kinase alpha (DGKA, P23743); Aldehyde dehydrogenase, dimeric NADP-preferring (ALDH3A1, P30838); Glycerol-3-phosphate acyltransferase 1, mitochondrial (GPAM, Q9HCL2); 1-Acyl-sn-glycerol-3-phosphate acyltransferase alpha (AGPAT1, Q99943); Lipid phosphate phosphohydrolase 1 (PLPP1, O14494); Glycerol-3-phosphate dehydrogenase, mitochondrial (GPD2, P43304); Lipid phosphate phosphohydrolase 2 (PLPP2, O43688); Lipoprotein lipase (LPL, P06858); Hepatic triacylglycerol lipase (LIPC, P11150)

Compounds and other labels in the diagram
3-Phosphoglyceric acid; DG(16:0/16:0/0:0); Dihydroxyacetone phosphate; FAD; Fatty acid; Glyceraldehyde; Glyceric acid; Glycerol; Glycerol 3-phosphate; Hydroquinone; LysoPA(16:0/0:0); MG(0:0/16:0/0:0); NAD; NADH; NADP; NADPH; PA(16:0/16:0); Palmitic acid; Quinone; TG(16:0/16:0/16:0)

References
PMID 20949620, PMID 2165585, PMID 28411173, PMID 16905614, PMID 7961664, PMID 17389595, PMID 16498400, PMID 18216768, PMID 15823040, PMID 17098933, PMID 22345606, PMID 11751875, PMID 20972264, PMID 16777854, PMID 18614533, PMID 16753811, PMID 15498874, PMID 8435445, PMID 2492527